NAD biosynthesis in Tetragenococcus halophilus NBRC 12172

Genome GCF_000283615.1 (Bacilli); 4 of 9 orthologous groups present.

- PncB, Nicotinate phosphoribosyltransferase (COG1488; EC 6.3.4.21): TEH_RS05480 (WP_014124511.1, 488 aa)
- NadD, Nicotinate mononucleotide adenylyltransferase (COG1057; EC 2.7.7.18): TEH_RS06125 (WP_103083390.1, 208 aa)
- NadE, NAD+ synthase (COG0171; EC 6.3.1.5): TEH_RS05485 (WP_014124512.1, 274 aa)
- PncC, Nicotinamide mononucleotide deamidase (COG1546; EC 3.5.1.42): TEH_RS00185 (WP_014123433.1, 413 aa)
Not found in this genome: NadB (COG0029), NadA (COG0379), NadC (COG0157), NadR (COG1056), NadR3 (COG3172)
